DTTP biosynthesis in Aspergillus sclerotialis

Class: Pyrimidine metabolism. Proteins placed by automatic annotation (unreviewed entries).

Member: thymidylate synthase (EC 2.1.1.45). Genes: PHISCL_04582 (A0A3A2ZIZ8)
  dUMP + (6R)-5,10-methylene-5,6,7,8-tetrahydrofolate = 7,8-dihydrofolate + dTMP [RHEA:12104]
